4-aminobutanoate degradation in Armillaria ostoyae

Class: Amino-acid degradation. Proteins placed by automatic annotation (unreviewed entries).

Member: succinate-semialdehyde dehydrogenase (NAD(+)) (EC 1.2.1.24); succinate-semialdehyde dehydrogenase [NAD(P)(+)] (EC 1.2.1.16); succinate-semialdehyde dehydrogenase (NADP(+)) (EC 1.2.1.79). Genes: ARMOST_15846 (A0A284RUG6)
  succinate semialdehyde + NAD(+) + H2O = succinate + NADH + 2 H(+) [RHEA:13217]
  succinate semialdehyde + NADP(+) + H2O = succinate + NADPH + 2 H(+) [RHEA:13213]
